Organism: Bacteriovorax stolpii. Proteins placed by automatic annotation (unreviewed entries).

Sub-pathway: L-kynurenine from L-tryptophan
Step 1 of 2: tryptophan 2,3-dioxygenase (EC 1.13.11.11). Genes: kynA (C0V70_01145, A0A2K9NNT1)
  L-tryptophan + O2 = N-formyl-L-kynurenine [RHEA:24536]

Pathway: L-tryptophan degradation via kynurenine pathway (amino-acid degradation) in Bacteriovorax stolpii.
